KBase model GCF_000012285.1, a genome-scale metabolic model of Sulfolobus acidocaldarius DSM 639: subsystems with one or two reactions
The model file names no subsystems; reactions are grouped by the subsystem or pathway that their identifiers have in BiGG, VMH, KEGG or MetaCyc, so a group may be only a fragment of its pathway.

Biosynthesis of siderophore group nonribosomal peptides
- H2O + Isochorismate => Pyruvate + 2,3-Dihydroxy-2,3-dihydrobenzoate in the cytosol. Isochorismate pyruvate-hydrolase (EC 3.3.2.1), encoded by SACI_RS10070.

Benzoate degradation
- NADP + (S)-3-Hydroxybutyryl-CoA <=> NADPH + H+ + Acetoacetyl-CoA in the cytosol. (S)-3-Hydroxybutanoyl-CoA:NADP+ oxidoreductase (EC 1.1.1.157), encoded by SACI_RS05150.
- H+ + 4-Carboxymuconolactone => CO2 + 3-oxoadipate-enol-lactone in the cytosol. 4-Carboxymuconolactone carboxy-lyase (EC 4.1.1.44), encoded by SACI_RS08690.

Cysteine Metabolism
- H2O + ATP + GTP + Sulfate <=> Phosphate + PPi + GDP + H+ + APS in the cytosol. Sulfate adenyltransferase, encoded by SACI_RS09285.
- H2S2O3 + O-Acetyl-L-serine + trdrd => Acetate + H+ + Sulfite + L-Cysteine + trdox in the cytosol. O3-acetyl-L-serine:thiosulfate 2-amino-2-carboxyethyltransferase (reducing, L-cysteine-forming) (EC 2.5.1.47, 2.5.1.49), encoded by SACI_RS07045.

(aminomethyl)phosphonate degradation
- H2O + PPi => 2 Phosphate + H+ in the cytosol. diphosphate phosphohydrolase (EC 3.6.1.1), encoded by ppa [SACI_RS04560].

Transport, Vacuolar
- H2O [cytosol] => H2O [extracellular space]. H2Ot5, no gene assigned.

Purine and Pyrimidine Biosynthesis
- S-Dihydroorotate + Menaquinone 8 => Orotate + Menaquinol 8 in the cytosol. dihydroorotic acid (menaquinone-8) (EC 1.3.3.1), encoded by pyrD [SACI_RS07595].

Cyanoamino acid metabolism
- L-Glutamate + L-3-Cyanoalanine <=> H2O + gamma-Glutamyl-beta-cyanoalanine in the cytosol. (5-Glutamyl)-peptide:amino-acid 5-glutamyltransferase (EC 2.3.2.2), encoded by SACI_RS02070.

glycerol degradation I
- Glycerol [cytosol] <=> Glycerol [extracellular space]. glycerol transport in/out via diffusion reversible, encoded by SACI_RS09835.

Peptidoglycan Metabolism
- ATP + NH3 + Undecaprenyl-diphospho-N-acetylmuramoyl-(N-acetylglucosamine)-L-alanyl-D-glutamyl-L-lysyl-D-alanyl-D-alanine => ADP + Phosphate + H+ + Undecaprenyl-diphospho-N-acetylmuramoyl-(N-acetylglucosamine)-L-alanyl-D-glutaminyl-L-lysyl-D-alanyl-D-alanine in the cytosol. Undecaprenyl-diphospho-N-acetylmuramoyl-(N-acetylglucosamine)- (EC 6.3.1.2), encoded by SACI_RS10355 and SACI_RS02660 and glnA [SACI_RS07075].

Synthesis and degradation of ketone bodies
- H2O + Acetyl-CoA + Acetoacetyl-CoA => CoA + H+ + HMG-CoA in the cytosol. acetyl-CoA:acetoacetyl-CoA C-acetyltransferase (thioester-hydrolysing, carboxymethyl-forming) (EC 2.3.3.10, 4.1.3.5), encoded by SACI_RS06515.

Pentose and glucuronate interconversions
- UTP + Glucose-1-phosphate <=> PPi + UDP-glucose in the cytosol. UTP:alpha-D-glucose-1-phosphate uridylyltransferase (EC 2.7.7.9), encoded by SACI_RS02055.
- H2O + NADP + 2,5-Dioxopentanoate => NADPH + 2-Oxoglutarate + 2 H+ in the cytosol. 2,5-dioxopentanoate:NADP+ 5-oxidoreductase (EC 1.2.1.26, 1.2.1.3), encoded by SACI_RS09350.

1,3-propanediol biosynthesis (engineered)
- D-Glucose [extracellular space] + H+ [extracellular space] <=> D-Glucose [cytosol] + H+ [cytosol]. D-glucose transport in via proton symport, encoded by SACI_RS09380.

Lipoic acid metabolism
- ATP + Lipoate <=> PPi + Lipoyl-AMP in the cytosol. ATP:lipoate adenylyltransferase (EC 2.7.7.63), encoded by SACI_RS01715 and SACI_RS01690 and SACI_RS01500 and SACI_RS01515 and SACI_RS10665.

Threonine and Lysine Metabolism
- NAD + Homoisocitrate <=> NADH + H+ + Oxaloglutarate in the cytosol. (1R,2S)-1-hydroxybutane-1,2,4-tricarboxylate:NAD+ oxidoreductase (decarboxylating) (EC 1.1.1.155, 1.1.1.87), encoded by SACI_RS02850.
- NADPH + NH3 + 2 H+ + tetrahydrodipicolinate => NADP + meso-2,6-Diaminopimelate in the cytosol. diaminopimelate dehydrogenase, no gene assigned.

superoxide radicals degradation
- 2 H+ + 2 O2- => O2 + H2O2 in the cytosol. Superoxide:superoxide oxidoreductase (EC 1.15.1.1), encoded by SACI_RS00940.

superpathway of chorismate metabolism
- H2O + GTP => Formate + H+ + 7,8-Dihydroneopterin 3'-triphosphate in the cytosol. GTP 7,8-8,9-dihydrolase (EC 3.5.4.16), encoded by folE [SACI_RS07065].
- 1-4-Dihydroxy-2-naphthoate + Farnesylfarnesylgeraniol => CO2 + PPi + 2-Demethylmenaquinol 8 in the cytosol. 1,4-dihydroxy-2-naphthoate octaprenyltransferase (EC 2.5.1.74), no gene assigned.

Lysine degradation
- 2-Oxo-6-aminocaproate => H2O + H+ + delta1-Piperideine-2-carboxylate in the cytosol. 6-Amino-2-oxohexanoate cyclation, no gene assigned.
- NADH + H+ + Crotonyl-CoA => NAD + Butyryl-CoA in the cytosol. Butanoyl-CoA:(acceptor) 2,3-oxidoreductase (EC 1.3.1.44, 1.3.8.1), encoded by (SACI_RS10800 and SACI_RS04935 and SACI_RS05355 and SACI_RS05305 and SACI_RS05115) or SACI_RS08180.

Galactose metabolism
- UDP-glucose <=> UDP-galactose in the cytosol. UDPglucose 4-epimerase (EC 5.1.3.2), encoded by SACI_RS03645.

Citric Acid Cycle
- Fumarate + Menaquinol 8 <=> Succinate + Menaquinone 8 in the cytosol. fumarate reductase (EC 1.3.99.1), encoded by SACI_RS04690 or SACI_RS04675 or (SACI_RS04690 and SACI_RS04685).
- Fumarate + 2-Demethylmenaquinol 8 <=> Succinate + 2-Demethylmenaquinone 8 in the cytosol. fumarate reductase (EC 1.3.99.1), encoded by SACI_RS04690 or SACI_RS04675 or (SACI_RS04690 and SACI_RS04685).

Oxidoreduction of electron transfer metabolites
- NADH [cytosol] + 4.5 H+ [cytosol] + Ubiquinone-8 [cytosol] <=> NAD [cytosol] + 3.5 H+ [extracellular space] + Ubiquinol-8 [cytosol]. NADH dehydrogenase (ubiquinone-8 & 3.5 protons) (EC 1.6.5.3), encoded by SACI_RS11130 or (nuoN [SACI_RS11310] and SACI_RS11345 and SACI_RS07840 and ndhC [SACI_RS11350] and nuoH [SACI_RS11335] and nuoI [SACI_RS11330] and SACI_RS11340 and SACI_RS11325 and SACI_RS11315).

Alanine and Aspartate Metabolism
- H2O + FAD + H+ + D-Alanine <=> NH3 + Pyruvate + FADH2 in the cytosol. D-Amino acid dehydrogenase (EC 1.4.99.1), encoded by SACI_RS07890.

Lipids
- NADH + H+ + (2E)-Hexadecenoyl-CoA => NAD + Palmitoyl-CoA in the cytosol. acyl-CoA dehydrogenase (hexadecanoyl-CoA), encoded by SACI_RS04935 and SACI_RS10800 and SACI_RS05355 and SACI_RS05305 and SACI_RS05115.

Glutathione metabolism
- H2O + GSH <=> L-Glutamate + Cys-Gly in the cytosol. glutathione gamma-glutamylaminopeptidase (EC 2.3.2.2, 3.4.19.13), encoded by SACI_RS02070.
- H2O + Cys-Gly <=> Glycine + L-Cysteine in the cytosol. L-cysteinylglycine dipeptidase (EC 3.4.11.1, 3.4.11.2, 3.4.11.23), encoded by map [SACI_RS07220] or SACI_RS04845 or SACI_RS01820 or SACI_RS01970 or SACI_RS01970.

Phenylalanine metabolism
- NAD + 4 H+ + (3S)-3-Hydroxyadipyl-CoA <=> NADH + 3-Oxoadipyl-CoA in the cytosol. (S)-3-hydroxyacyl-CoA:NAD+ oxidoreductase (EC 1.1.1.157, 1.1.1.35), encoded by SACI_RS10725 and SACI_RS05410 and SACI_RS10675 and SACI_RS05150 and SACI_RS07790 and SACI_RS05285 and SACI_RS07750.
- 2-Oxoglutarate + L-Phenylalanine <=> L-Glutamate + Phenylpyruvate in the cytosol. L-Phenylalanine:2-oxoglutarate aminotransferase (EC 2.6.1.1, 2.6.1.5, 2.6.1.57), encoded by hisC [SACI_RS07505] or SACI_RS07190.

Biotin metabolism
- S-Adenosyl-L-methionine + 8-Amino-7-oxononanoate <=> 7-8-Diaminononanoate + S-Adenosyl-4-methylthio-2-oxobutanoate in the cytosol. S-Adenosyl-L-methionine:8-amino-7-oxononanoate aminotransferase (EC 2.6.1.62), encoded by SACI_RS10335.

adenosylcobalamin biosynthesis II (aerobic)
- S-Adenosyl-L-methionine + UroporphyrinogenIII <=> S-Adenosyl-homocysteine + H+ + Precorrin 1 in the cytosol. S-adenosyl-L-methionine:uroporphyrinogen-III C-methyltransferase (EC 2.1.1.107), encoded by cobA [SACI_RS04370] and SACI_RS10635.
- S-Adenosyl-L-methionine + Precorrin 1 <=> S-Adenosyl-homocysteine + Precorrin 2 in the cytosol. S-adenosyl-L-methionine:precorrin-1 C-methyltransferase (EC 2.1.1.107), encoded by SACI_RS10635 and cobA [SACI_RS04370].

Butanoate metabolism
- ATP + CoA + Acetoacetate => PPi + AMP + H+ + Acetoacetyl-CoA in the cytosol. Acetoacetate:CoA ligase (AMP-forming) (EC 6.2.1.16), encoded by SACI_RS11120 or (SACI_RS05170 and SACI_RS10390 and SACI_RS10670 and SACI_RS09500 and SACI_RS05350).

aerobic respiration I (cytochrome c)
- NADH + H+ + Ubiquinone-8 => NAD + Ubiquinol-8 in the cytosol. dihydronicotinamide adenine dinucleotide-coenzyme Q reductase (EC 1.6.5.2, 1.6.5.3, 1.6.5.9), encoded by SACI_RS08130 and SACI_RS09330 and SACI_RS01645.
- Succinate + Ubiquinone-8 <=> Fumarate + Ubiquinol-8 in the cytosol. fumarate reductase complex (i.e. FRD, involved in anaerobic respiration, repressed in aerobic respiration) (EC 1.3.5.1, 1.3.99.1), encoded by SACI_RS04690 or SACI_RS04675 or (SACI_RS04690 and SACI_RS04685).

Vitamin B6 metabolism
- H2O + 4-(Phosphonooxy)-threonine => Phosphate + 4-Hydroxy-L-threonine in the cytosol. O-Phospho-4-hydroxy-L-threonine phospho-lyase (adding water) (EC 4.2.3.1), encoded by SACI_RS04885 and thrC [SACI_RS06760].
- L-Glutamine + Glyceraldehyde3-phosphate + D-Ribulose5-phosphate => 3 H2O + Phosphate + Pyridoxal phosphate + L-Glutamate + H+ in the cytosol. Pyridoxal 5-phosphate synthase, encoded by pdxT [SACI_RS07415] or pdxS [SACI_RS07410].

enterobacterial common antigen biosynthesis
- UDP-N-acetylglucosamine + Undecaprenylphosphate <=> UMP + Undecaprenyl diphospho N-acetyl-glucosamine in the cytosol. UDP-N-acetyl-D-glucosamine:undecaprenyl-phosphate N-acetyl-D-glucosamine phosphotransferase (EC 2.7.8.33), encoded by SACI_RS00435.

pyruvate fermentation to hexanol (engineered)
- NADH + H+ + (2E)-Hexenoyl-CoA => NAD + Hexanoyl-CoA in the cytosol. trans-2-hexenoyl-CoA  reductase (NAD+) (EC 1.3.1.44), encoded by SACI_RS04935 and SACI_RS10800 and SACI_RS05355 and SACI_RS05305 and SACI_RS05115.

Carbon fixation in photosynthetic organisms
- D-fructose-6-phosphate + Glyceraldehyde3-phosphate <=> D-Xylulose5-phosphate + D-Erythrose4-phosphate in the cytosol. D-Fructose 6-phosphate:D-glyceraldehyde-3-phosphate glycolaldehyde transferase (EC 2.2.1.1), encoded by SACI_RS00870 or SACI_RS00865.

pyruvate to cytochrome bo oxidase electron transfer
- H2O + Pyruvate + Ubiquinone-8 => CO2 + Acetate + Ubiquinol-8 in the cytosol. pyruvic (cytochrome b1) dehydrogenase (EC 1.2.2.2, 1.2.5.1), encoded by SACI_RS09335.

long-chain fatty acid activation
- ATP + CoA + ocdca <=> PPi + AMP + H+ + strcoa in the cytosol. acyl-coenzyme A ligase (EC 6.2.1.3), encoded by SACI_RS05170 and SACI_RS10390 and SACI_RS10670 and SACI_RS09500 and SACI_RS05350.
- ATP + CoA + Myristic acid => PPi + AMP + H+ + Myristoyl-CoA in the cytosol. acyl-coenzyme A ligase (EC 6.2.1.3), encoded by SACI_RS05170 and SACI_RS10670 and SACI_RS10390 and SACI_RS09500 and SACI_RS05350.

Methionine and cysteine metabolism
- Succinate + H+ + Cystathionine <=> L-Cysteine + O-Succinyl-L-homoserine in the cytosol. O-Succinyl-L-homoserine succinate-lyase (adding cysteine) (EC 2.5.1.48), encoded by SACI_RS04640.

Valine, leucine, and isoleucine metabolism
- NAD + 3-Hydroxyisobutyrate <=> NADH + H+ + 3-Oxo-2-methylpropanoate in the cytosol. 3-Hydroxy-2-methylpropanoate:NAD+ oxidoreductase (EC 1.1.1.31), encoded by SACI_RS01885 or (SACI_RS10725 and SACI_RS05410 and SACI_RS10675 and SACI_RS05150 and SACI_RS07790 and SACI_RS05285 and SACI_RS07750).
- NAD + 2-Isopropylmalate => NADH + CO2 + 4MOP in the cytosol. 3-isopropylmalate dehydrogenase, no gene assigned.

Central Metabolism
- CO2 + H+ + Succinyl-CoA + Reducedferredoxin <=> CoA + 2-Oxoglutarate + Oxidizedferredoxin in the cytosol. 2-oxoglutarate synthase (rev) (EC 1.2.7.3), encoded by (SACI_RS11160 and SACI_RS01010) or (SACI_RS11165 and SACI_RS01005).

Carbon fixation pathways in prokaryotes
- Fumarate + FADH2 => FAD + Succinate + H+ in the cytosol. Succinate:(acceptor) oxidoreductase (EC 1.3.99.1), encoded by SACI_RS04675 or (SACI_RS04690 and SACI_RS04685).

arsenic detoxification (mammals)
- Arsenite [cytosol] <=> Arsenite [extracellular space]. arsenite transporter via uniport, encoded by SACI_RS00675 and SACI_RS00680.

superpathway of histidine, purine, and pyrimidine biosynthesis
- S-Dihydroorotate + Ubiquinone-8 => Orotate + Ubiquinol-8 in the cytosol. (S)-dihydroorotate:quinone oxidoreductase (EC 1.3.3.1, 1.3.5.2), encoded by pyrD [SACI_RS07595].

Transport, extracellular
- H+ [extracellular space] + D-Mannose [extracellular space] <=> H+ [cytosol] + D-Mannose [cytosol]. D-mannose transport in via proton symport, encoded by SACI_RS09380.
- Ca2+ [extracellular space] + H+ [cytosol] => Ca2+ [cytosol] + H+ [extracellular space]. calcium transport in/out via proton antiporter (EC 2.A.19.-.-), no gene assigned.

superpathway of purine nucleotides de novo biosynthesis II
- ATP + Formate + GAR => ADP + Phosphate + H+ + N-Formyl-GAR in the cytosol. glycinamide ribonucleotide transformylase (EC 2.1.2.-), encoded by purT [SACI_RS01035].

beta-alanine biosynthesis II
- ATP + CoA + Propionate <=> PPi + AMP + H+ + Propionyl-CoA in the cytosol. Propanoate:CoA ligase (AMP-forming) (EC 6.2.1.1, 6.2.1.17), encoded by acs [SACI_RS01495].

Fatty acid activation
- ATP + CoA + octadecenoate => PPi + AMP + Octadecenoyl-CoA in the cytosol. fatty-acid--CoA ligase (octadecenoate), encoded by SACI_RS05170 and SACI_RS10390 and SACI_RS10670 and SACI_RS09500 and SACI_RS05350.

Fatty acid synthesis
- 8 H2O + 16 NADP + 7 CO2 + 7 ACP + Octadecanoyl-ACP => 16 NADPH + 15 H+ + Acetoacetyl-ACP + 7 Malonyl-acyl-carrierprotein- in the cytosol. Fatty acid biosynthesis (n-C18:0), no gene assigned.

Lipid A-core biosynthesis (E. coli K-12)
- 3 H+ + kdo2-lipid a + ADP-L-glycero-D-manno-heptose => ADP + heptosyl-kdo2-lipidA in the cytosol. heptosyltransferase I (LPS core synthesis) (EC 2.4.-.-), no gene assigned.
- ADP-L-glycero-D-manno-heptose + heptosyl-kdo2-lipidA => ADP + heptosyl-heptosyl-kdo2-lipidA in the cytosol. heptosyltransferase II (LPS core synthesis) (EC 2.-.-.-), no gene assigned.

L-lysine biosynthesis I
- Pyruvate + L-Aspartate4-semialdehyde => 2 H2O + H+ + Dihydrodipicolinate in the cytosol. L-Aspartate-4-semialdehyde hydro-lyase (adding pyruvate and cyclizing) (EC 4.2.1.52), no gene assigned.

D-Alanine metabolism
- ATP + 2 D-Alanine => ADP + Phosphate + H+ + Ala-Ala in the cytosol. D-AlanineD-Alanine ligase (ADP-forming) (EC 6.3.2.4), no gene assigned.

heptadecane biosynthesis
- ATP + ocdca + ACP => PPi + AMP + 2 H+ + Octadecanoyl-ACP in the cytosol. stearate-[acyl-carrier-protein] ligase (EC 6.2.1.20), no gene assigned.

Teichoic acid biosynthesis
- Isopentenyldiphosphate + all-trans-Hexaprenyl diphosphate => PPi + H+ + all-trans-Heptaprenyl diphosphate in the cytosol. trans-hexaprenyltranstransferase (EC 2.5.1.-, 2.5.1.30), no gene assigned.

Channel-type facilitator
- H+ [cytosol] + K+ [extracellular space] => H+ [extracellular space] + K+ [cytosol]. potassium transport out via proton antiport (EC 2.A.37.-.-), no gene assigned.

superpathway of phospholipid biosynthesis I (bacteria)
- Glycerol-3-phosphate + strcoa => CoA + 1-octadecanoyl-sn-glycerol 3-phosphate in the cytosol. acyl-CoA:sn-glycerol-3-phosphate 1-O-acyltransferase (EC 2.3.1.15), no gene assigned.

L-lysine degradation VI
- L-Glutamate + 2-Aminoadipate 6-semialdehyde => 2-Oxoglutarate + L-Lysine in the cytosol. L-Lysine:2-oxoglutarate 6-aminotransferase (EC 2.6.1.36), no gene assigned.

Caffeine metabolism
- H2O + NAD + Formaldehyde + XAN => NADH + O2 + H+ + 1-Methylxanthine in the cytosol. rxn07759 (EC 1.13.12.-), no gene assigned.
- H2O + NADP + Formaldehyde + 1-Methylxanthine => NADPH + O2 + H+ + Theophylline in the cytosol. rxn07766 (EC 1.13.12.-), no gene assigned.

Nucleotide Metabolism
- AMP + Triphosphate => ADP + PPi in the cytosol. adenylate kinase (Inorganic triphosphate), no gene assigned.

L-leucine degradation I
- NAD + CoA + 4MOP => NADH + CO2 + Isovaleryl-CoA in the cytosol. 4-methyl-2-oxopentanoate:NAD+ oxidoreductase (CoA-mehtylpropanoylating) (EC 1.2.1.25), no gene assigned.

Fatty Acid Metabolism
- 2 H2O + NADP + Octadecenoyl-CoA => NADPH + O2 + 2 H+ + strcoa in the cytosol. stearoyl-CoA desaturase (n-C18:0CoA -> n-C18:1CoA), no gene assigned.
- 7 H2O + ATP + 7 NAD + 8 CoA + 6 FAD + hexadecenoate => 7 NADH + PPi + AMP + 8 Acetyl-CoA + 2 H+ + 6 FADH2 in the cytosol. Fatty acid oxidation (n-C16:1), no gene assigned.

Chloroalkane and chloroalkene degradation
- H2O + NAD + Formaldehyde => NADH + Formate + 2 H+ in the cytosol. Formaldehyde:NAD+ oxidoreductase (EC 1.2.1.46), no gene assigned.

Toluene degradation
- H2O + NADP + p-Hydroxybenzaldehyde => NADPH + 2 H+ + 4-Hydroxybenzoate in the cytosol. 4-Hydroxybenzaldehyde:NADP+ oxidoreductase (EC 1.2.1.7), no gene assigned.

superpathway of (Kdo)2-lipid A biosynthesis
- D-Ribulose5-phosphate => D-Arabinose5-phosphate in the cytosol. D-arabinose-5-phosphate aldose-ketose-isomerase (EC 5.3.1.13), no gene assigned.